CTP biosynthesis via de novo pathway in Ascaris suum

Class: Pyrimidine metabolism. Proteins placed by automatic annotation (unreviewed entries).

Sub-pathway: CTP from UDP
Step 2 of 2: CTP synthase (glutamine hydrolyzing) (EC 6.3.4.2). Genes: F1KXY5
  UTP + L-glutamine + ATP + H2O = CTP + L-glutamate + ADP + phosphate + 2 H(+) [RHEA:26426]
